# Lipid metabolism > lipid degradation > phospholipase activities > phospholipase D activities > phospholipase D (PLD-zeta)

Organism: Vanilla planifolia
Source: MapMan bin assignment (PLAZA 5.0)

Genes assigned to this bin (1):
- HPP92_001312

Identifier: 5.7.2.4.5
Parent bin: Lipid metabolism > lipid degradation > phospholipase activities > phospholipase D activities
